Organism: Solanum tuberosum
Source: MapMan bin assignment (PLAZA 5.0)

Genes assigned to this bin (1):
- LOC102588526 (transcription factor HY5)

MapMan bin: External stimuli response > light > UV-B light > transcriptional regulator (HY5)
Identifier: 26.1.3.2
Parent bin: External stimuli response > light > UV-B light
